Pathway: C5-Branched dibasic acid metabolism - Ferruginibacter lapsinanis
KEGG pathway flp00660
Organism: Ferruginibacter lapsinanis (Prokaryotes > Bacteria > Bacteroidota > Ferruginibacter)
Derived from the reference map by orthology, which does not show that the pathway is active here.
Only part of this genome's gene assignments is listed here.
Class: Metabolism > Carbohydrate metabolism

Isoleucine biosynthesis, pyruvate => 2-oxobutanoate (module M00535, complete in this genome):
1) Pyruvate => (R)-2-Methylmalate. Acetyl-CoA + Pyruvate + H2O <=> (R)-2-Methylmalate + CoA (R07399, EC 2.3.3.21). Catalysed by (R)-citramalate synthase: LK994_05805.
2) (R)-2-Methylmalate <=> 2-Methylmaleate. (R)-2-Methylmalate <=> 2-Methylmaleate + H2O (R03896, EC 4.2.1.35). Catalysed by 3-isopropylmalate/(R)-2-methylmalate dehydratase large subunit: leuC (LK994_05820); 3-isopropylmalate/(R)-2-methylmalate dehydratase small subunit: leuD (LK994_05810).
3) 2-Methylmaleate <=> D-erythro-3-Methylmalate. 2-Methylmaleate + H2O <=> D-erythro-3-Methylmalate (R03898, EC 4.2.1.35). Catalysed by 3-isopropylmalate/(R)-2-methylmalate dehydratase large subunit: leuC; 3-isopropylmalate/(R)-2-methylmalate dehydratase small subunit: leuD.
4) D-erythro-3-Methylmalate <=> 2-Oxobutanoate. 2-Oxobutanoate + CO2 + NADH + H+ <=> D-erythro-3-Methylmalate + NAD+ (R00994, EC 1.1.1.85). Catalysed by 3-isopropylmalate dehydrogenase: leuB (LK994_05800), leuB (LK994_10975).

Further reactions:
Pyruvate => (S)-2-Acetolactate. (S)-2-Acetolactate + CO2 <=> 2 Pyruvate (R00226, EC 2.2.1.6). Catalysed by acetolactate synthase I/II/III large subunit: ilvB (LK994_10985); acetolactate synthase I/III small subunit: ilvN (LK994_10990).
Itaconate <=> Itaconyl-CoA. ATP + Itaconate + CoA <=> ADP + Orthophosphate + Itaconyl-CoA (R02404, EC 6.2.1.5). Catalysed by succinyl-CoA synthetase alpha subunit: sucD (LK994_07405); succinyl-CoA synthetase beta subunit: sucC (LK994_13765).

Modules complete in this genome:
Isoleucine biosynthesis, pyruvate => 2-oxobutanoate (M00535)
